Ribosome - Halopseudomonas phragmitis
KEGG pathway ppha03010
Organism: Halopseudomonas phragmitis (Prokaryotes > Bacteria > other Gammaproteobacteria > Halopseudomonas)
Genes are placed on KEGG's reference pathway by orthology. The organism may not use every step.
Only part of this genome's gene assignments is listed here.
Class: Genetic Information Processing > Translation

[Genes]
- BVH74_03475: 50S ribosomal protein L1 [K02863]
- BVH74_08175: 50S ribosomal protein L13 [K02871]
- BVH74_03295: 50S ribosomal protein L17 [K02879]
- BVH74_03345: 50S ribosomal protein L18 [K02881]
- BVH74_01655: 50S ribosomal protein L25/general stress protein Ctc [K02897]
- BVH74_14430: 50S ribosomal protein L35 [K02916]
- BVH74_02065: 30S ribosomal protein S15 [K02956]
- BVH74_08955: 30S ribosomal protein S6 [K02990]
- BVH74_03355: 30S ribosomal protein S8 [K02994]
- BVH74_08180: 30S ribosomal protein S9 [K02996]
